A KEGG organism pathway
Organism: Halolamina sp. CBA1230 (Prokaryotes > Archaea > Methanobacteriota > Halolamina)
The steps and any description are KEGG's general ones. This genome's genes are matched to them by orthology.
Only part of this genome's gene assignments is listed here.

## Reaction sequence 1
Step 1: Pyruvate => (S)-2-Acetolactate. (S)-2-Acetolactate + CO2 <=> 2 Pyruvate (R00226, EC 2.2.1.6). Catalysed by acetolactate synthase I/II/III large subunit: B4589_001765, ilvB (B4589_002160), B4589_006925; acetolactate synthase I/III small subunit: ilvN (B4589_002155).
Step 2: (S)-2-Acetolactate <=> 3-Hydroxy-3-methyl-2-oxobutanoic acid (R05071, EC 1.1.1.86). Catalysed by ketol-acid reductoisomerase: ilvC (B4589_002150).
Step 3: 3-Hydroxy-3-methyl-2-oxobutanoic acid <=> (R)-2,3-Dihydroxy-3-methylbutanoate. (R)-2,3-Dihydroxy-3-methylbutanoate + NADP+ <=> 3-Hydroxy-3-methyl-2-oxobutanoic acid + NADPH + H+ (R04440, EC 1.1.1.86). Catalysed by ketol-acid reductoisomerase: ilvC.
  Alternative to steps 2-3: (S)-2-Acetolactate => (R)-2,3-Dihydroxy-3-methylbutanoate. (R)-2,3-Dihydroxy-3-methylbutanoate + NADP+ <=> (S)-2-Acetolactate + NADPH + H+ (R04439, EC 1.1.1.86). Catalysed by ketol-acid reductoisomerase: ilvC.
Step 4: (R)-2,3-Dihydroxy-3-methylbutanoate => 3-Methyl-2-oxobutanoic acid. (R)-2,3-Dihydroxy-3-methylbutanoate <=> 3-Methyl-2-oxobutanoic acid + H2O (R04441, EC 4.2.1.9). Catalysed by dihydroxy-acid dehydratase: ilvD (B4589_002170).
Step 5: 3-Methyl-2-oxobutanoic acid => L-Valine. L-Valine + 2-Oxoglutarate <=> 3-Methyl-2-oxobutanoic acid + L-Glutamate (R01214, EC 2.6.1.42). Catalysed by branched-chain amino acid aminotransferase: B4589_010485, B4589_014990.
Step 6: New starting compound: 2-Oxobutanoate => (S)-2-Aceto-2-hydroxybutanoate. Pyruvate + 2-Oxobutanoate <=> (S)-2-Aceto-2-hydroxybutanoate + CO2 (R08648, EC 2.2.1.6). Catalysed by acetolactate synthase I/II/III large subunit: B4589_001765, ilvB, B4589_006925; acetolactate synthase I/III small subunit: ilvN.
Step 7: (S)-2-Aceto-2-hydroxybutanoate <=> (R)-3-Hydroxy-3-methyl-2-oxopentanoate (R05069, EC 1.1.1.86). Catalysed by ketol-acid reductoisomerase: ilvC.
Step 8: (R)-3-Hydroxy-3-methyl-2-oxopentanoate <=> (R)-2,3-Dihydroxy-3-methylpentanoate. (R)-2,3-Dihydroxy-3-methylpentanoate + NADP+ <=> (R)-3-Hydroxy-3-methyl-2-oxopentanoate + NADPH + H+ (R05068, EC 1.1.1.86). Catalysed by ketol-acid reductoisomerase: ilvC.
Step 9: (R)-2,3-Dihydroxy-3-methylpentanoate => (S)-3-Methyl-2-oxopentanoic acid. (R)-2,3-Dihydroxy-3-methylpentanoate <=> (S)-3-Methyl-2-oxopentanoic acid + H2O (R05070, EC 4.2.1.9). Catalysed by dihydroxy-acid dehydratase: ilvD.
Step 10: (S)-3-Methyl-2-oxopentanoic acid => L-Isoleucine. L-Isoleucine + 2-Oxoglutarate <=> (S)-3-Methyl-2-oxopentanoic acid + L-Glutamate (R02199, EC 2.6.1.42). Catalysed by branched-chain amino acid aminotransferase: B4589_010485, B4589_014990.

## Reaction sequence 2 (genes listed for only part of it)
Step 1: 3-Methyl-2-oxobutanoic acid + Acetyl-CoA => alpha-Isopropylmalate. alpha-Isopropylmalate + CoA <=> Acetyl-CoA + 3-Methyl-2-oxobutanoic acid + H2O (R01213, EC 2.3.3.13). Catalysed by 2-isopropylmalate synthase: B4589_002165.
Step 2: alpha-Isopropylmalate <=> (2R,3S)-3-Isopropylmalate. alpha-Isopropylmalate <=> 2-Isopropylmaleate + H2O (R03968, EC 4.2.1.33). Catalysed by 3-isopropylmalate/(R)-2-methylmalate dehydratase large subunit: leuC (B4589_002140); 3-isopropylmalate/(R)-2-methylmalate dehydratase small subunit: leuD (B4589_002135). Then: (2R,3S)-3-Isopropylmalate <=> 2-Isopropylmaleate + H2O (R04001, EC 4.2.1.33). Catalysed by 3-isopropylmalate/(R)-2-methylmalate dehydratase large subunit: leuC; 3-isopropylmalate/(R)-2-methylmalate dehydratase small subunit: leuD.
Step 3: (2R,3S)-3-Isopropylmalate => 4-Methyl-2-oxopentanoate. Reaction R04426 then R01652.

## Further reactions
  (R)-2-Methylmalate => 2-Methylmaleate. (R)-2-Methylmalate <=> 2-Methylmaleate + H2O (R03896, EC 4.2.1.35). Catalysed by 3-isopropylmalate/(R)-2-methylmalate dehydratase large subunit: leuC; 3-isopropylmalate/(R)-2-methylmalate dehydratase small subunit: leuD.
  2-Methylmaleate => D-erythro-3-Methylmalate. 2-Methylmaleate + H2O <=> D-erythro-3-Methylmalate (R03898, EC 4.2.1.35). Catalysed by 3-isopropylmalate/(R)-2-methylmalate dehydratase large subunit: leuC; 3-isopropylmalate/(R)-2-methylmalate dehydratase small subunit: leuD.
  L-Leucine <=> 4-Methyl-2-oxopentanoate. L-Leucine + 2-Oxoglutarate <=> 4-Methyl-2-oxopentanoate + L-Glutamate (R01090, EC 2.6.1.42). Catalysed by branched-chain amino acid aminotransferase: B4589_010485, B4589_014990.

This pathway is Valine, leucine and isoleucine biosynthesis - Halolamina sp. CBA1230.
KEGG pathway haln00290
Class: Metabolism > Amino acid metabolism

## Modules complete in this genome
  Valine/isoleucine biosynthesis, pyruvate => valine / 2-oxobutanoate => isoleucine (M00019)
  Isoleucine biosynthesis, threonine => 2-oxobutanoate => isoleucine (M00570)
  Leucine biosynthesis, 2-oxoisovalerate => 2-oxoisocaproate (M00432)
